# Flagellar assembly - Acinetobacter lactucae
KEGG pathway alc02040
Organism: Acinetobacter lactucae (Prokaryotes > Bacteria > other Gammaproteobacteria > Acinetobacter)
Genes are placed on KEGG's reference pathway by orthology. The organism may not use every step.
Class: Cellular Processes > Cell motility

[Genes]
- OTEC02_03900: RNA polymerase sigma factor RpoD [K03086]
- OTEC02_15630: RNA polymerase sigma-54 factor [K03092]
